Clusters of the STRING functional association network
Organism: Enterobacter kobei
Each line gives the genes, then the name.

OLR19717.1 (YggW family oxidoreductase); OLR19718.1 (Non-canonical purine NTP pyrophosphatase, RdgB/HAM1 family); OLR19719.1 (YggU family protein); OLR19720.1 (Hypothetical protein); OLR19721.1 (YggS family pyridoxal phosphate enzyme); OLR19728.1 (16S rRNA (uracil(1498)-N(3))-methyltransferase); thiI (tRNA 4-thiouridine(8) synthase ThiI); miaB (tRNA (N6-isopentenyl adenosine(37)-C2)-methylthiotransferase MiaB); rsmF (16S rRNA (cytosine(1407)-C(5))-methyltransferase RsmF); rlmN (Dual-specificity RNA methyltransferase RlmN); OLR17979.1 (Hypothetical protein); prmA (Ribosomal protein L11 methyltransferase) -> Mixed, incl. Elongator protein 3, MiaB family, Radical SAM, and THUMP domain
OLR19728.1 (16S rRNA (uracil(1498)-N(3))-methyltransferase); thiI (tRNA 4-thiouridine(8) synthase ThiI); miaB (tRNA (N6-isopentenyl adenosine(37)-C2)-methylthiotransferase MiaB); rsmF (16S rRNA (cytosine(1407)-C(5))-methyltransferase RsmF); rlmN (Dual-specificity RNA methyltransferase RlmN); prmA (Ribosomal protein L11 methyltransferase) -> Mixed, incl. Elongator protein 3, MiaB family, Radical SAM, and THUMP domain
rplK (50S ribosomal protein L11); rplA (50S ribosomal protein L1); rplJ (50S ribosomal protein L10); rplL (50S ribosomal protein L7/L12); rpsF (30S ribosomal protein S6); rpsB (30S ribosomal protein S2); infA (Translation initiation factor IF-1); rpsP (30S ribosomal protein S16); rpsO (30S ribosomal protein S15); rpsI (30S ribosomal protein S9); rplM (50S ribosomal protein L13); rpsL (30S ribosomal protein S12); rpsG (30S ribosomal protein S7); rpsJ (30S ribosomal protein S10); rplC (50S ribosomal protein L3); rplD (50S ribosomal protein L4); rplW (50S ribosomal protein L23); rplB (50S ribosomal protein L2); rpsS (30S ribosomal protein S19); rplV (50S ribosomal protein L22); rpsC (30S ribosomal protein S3); rplP (50S ribosomal protein L16); rpmC (50S ribosomal protein L29); rpsQ (30S ribosomal protein S17); rplN (50S ribosomal protein L14); rplX (50S ribosomal protein L24); rplE (50S ribosomal protein L5); rpsN (30S ribosomal protein S14); rpsH (30S ribosomal protein S8); rplF (50S ribosomal protein L6); rplR (50S ribosomal protein L18); rpsE (30S ribosomal protein S5); rpmD (50S ribosomal protein L30); rplO (50S ribosomal protein L15); rpmJ (50S ribosomal protein L36); rpsM (30S ribosomal protein S13); rpsK (30S ribosomal protein S11); rpsD (30S ribosomal protein S4); rplQ (50S ribosomal protein L17) -> Structural constituent of ribosome
OLR19717.1 (YggW family oxidoreductase); OLR19718.1 (Non-canonical purine NTP pyrophosphatase, RdgB/HAM1 family); OLR19719.1 (YggU family protein); OLR19720.1 (Hypothetical protein); OLR19721.1 (YggS family pyridoxal phosphate enzyme) -> Mixed, incl. HemN, C-terminal, and Alanine racemase, N-terminal
rplK (50S ribosomal protein L11); rplA (50S ribosomal protein L1); rplJ (50S ribosomal protein L10); rplL (50S ribosomal protein L7/L12); rplM (50S ribosomal protein L13); rplC (50S ribosomal protein L3); rplW (50S ribosomal protein L23); rplB (50S ribosomal protein L2); rplV (50S ribosomal protein L22); rplP (50S ribosomal protein L16); rpmC (50S ribosomal protein L29); rplN (50S ribosomal protein L14); rplX (50S ribosomal protein L24); rplE (50S ribosomal protein L5); rplF (50S ribosomal protein L6); rplR (50S ribosomal protein L18); rpsE (30S ribosomal protein S5); rpmD (50S ribosomal protein L30); rplO (50S ribosomal protein L15); rpmJ (50S ribosomal protein L36); rplQ (50S ribosomal protein L17) -> Structural constituent of ribosome
yqgF (Holliday junction DNA helicase RuvA); OLR19726.1 (DUF179 domain-containing protein); OLR19729.1 (Derived by automated computational analysis using gene prediction meth); sprT (SprT family protein); OLR19731.1 (MFS transporter) -> Mixed, incl. RNA capping, and His-Me finger superfamily
rplA (50S ribosomal protein L1); rplM (50S ribosomal protein L13); rplC (50S ribosomal protein L3); rplW (50S ribosomal protein L23); rplB (50S ribosomal protein L2); rplV (50S ribosomal protein L22); rpmC (50S ribosomal protein L29); rplN (50S ribosomal protein L14); rplX (50S ribosomal protein L24); rplE (50S ribosomal protein L5); rplF (50S ribosomal protein L6); rplR (50S ribosomal protein L18); rpsE (30S ribosomal protein S5); rpmD (50S ribosomal protein L30); rplO (50S ribosomal protein L15); rpmJ (50S ribosomal protein L36) -> Large ribosomal subunit, and Structural constituent of ribosome
OLR19378.1 (Catalyzes the synthesis of pseudouridine from U-2604 in the 23S riboso); cmk (Cytidylate kinase); OLR20669.1 (50S ribosomal protein L16 arginine hydroxylase); OLR20670.1 (Sensor protein PhoQ); phoP (Two-component system response regulator PhoP); hflD (Lysogenization regulator HflD); mnmA (tRNA 2-thiouridine(34) synthase MnmA); nudJ (NUDIX hydrolase); OLR20676.1 (23S rRNA pseudouridylate synthase); OLR21159.1 (23S rRNA pseudouridylate synthase); OLR17727.1 (Bcr/CflA family drug resistance efflux transporter); OLR17728.1 (16S rRNA pseudouridine(516) synthase); der (Ribosome biogenesis GTPase Der) -> Mixed, incl. Pseudouridine synthase, RsuA/RluB/E/F, and JmjC domain
OLR20669.1 (50S ribosomal protein L16 arginine hydroxylase); OLR20670.1 (Sensor protein PhoQ); phoP (Two-component system response regulator PhoP); hflD (Lysogenization regulator HflD); mnmA (tRNA 2-thiouridine(34) synthase MnmA); nudJ (NUDIX hydrolase); OLR20676.1 (23S rRNA pseudouridylate synthase) -> Mixed, incl. JmjC domain, and NAD synthase
OLR19378.1 (Catalyzes the synthesis of pseudouridine from U-2604 in the 23S riboso); cmk (Cytidylate kinase); OLR21159.1 (23S rRNA pseudouridylate synthase); OLR17727.1 (Bcr/CflA family drug resistance efflux transporter); OLR17728.1 (16S rRNA pseudouridine(516) synthase); der (Ribosome biogenesis GTPase Der) -> Pseudouridine synthase, RsuA/RluB/E/F, and Cytidylate kinase
rplM (50S ribosomal protein L13); rplB (50S ribosomal protein L2); rplV (50S ribosomal protein L22); rpmC (50S ribosomal protein L29); rplN (50S ribosomal protein L14); rplE (50S ribosomal protein L5); rplF (50S ribosomal protein L6); rplR (50S ribosomal protein L18) -> Large ribosomal subunit, and Structural constituent of ribosome
OLR19540.1 (Hypothetical protein); lnt (Apolipoprotein N-acyltransferase); OLR20241.1 (Magnesium/cobalt efflux protein); ybeY (rRNA maturation RNase YbeY); OLR20243.1 (Nucleoside triphosphate hydrolase); corA (Magnesium and cobalt transport protein CorA) -> Mixed, incl. Ion transporter-like, CBS domain, and PhoH-like protein
ppc (Phosphoenolpyruvate carboxylase); sthA (NAD(P)(+) transhydrogenase); ghrB (Bifunctional glyoxylate/hydroxypyruvate reductase B); fadA (3-ketoacyl-CoA thiolase); fadB (Multifunctional fatty acid oxidation complex subunit alpha); OLR19372.1 (Malate synthase A); OLR19373.1 (Isocitrate lyase); frdD (Fumarate reductase subunit D); frdC (Fumarate reductase subunit C); OLR19477.1 (Succinate dehydrogenase/fumarate reductase iron-sulfur subunit); OLR19478.1 (Fumarate reductase (quinol) flavoprotein subunit); OLR19512.1 (isovaleryl-CoA dehydrogenase); aceE (Pyruvate dehydrogenase (acetyl-transferring), homodimeric type); aceF (Pyruvate dehydrogenase complex dihydrolipoyllysine-residue acetyltrans); OLR21665.1 (Dihydrolipoyl dehydrogenase); OLR19796.1 (Bifunctional aconitate hydratase 2/2-methylisocitrate dehydratase); fadE (acyl-CoA dehydrogenase); fadI (3-ketoacyl-CoA thiolase); fadJ (Multifunctional fatty acid oxidation complex subunit alpha); OLR20294.1 (Oxidoreductase); gltA (Citrate (Si)-synthase); sdhC (Succinate dehydrogenase cytochrome b556 large subunit); sdhD (Succinate dehydrogenase, hydrophobic membrane anchor protein); OLR20319.1 (Succinate dehydrogenase flavoprotein subunit); sdhB (Succinate dehydrogenase iron-sulfur subunit); OLR20321.1 (2-oxoglutarate dehydrogenase E1 component); OLR20322.1 (Dihydrolipoamide succinyltransferase); sucC (succinate--CoA ligase subunit beta); sucD (succinate--CoA ligase subunit alpha); OLR20677.1 (NADP-dependent isocitrate dehydrogenase); OLR20847.1 (DUF1289 domain-containing protein); OLR20878.1 (Fumarate hydratase); fumC (Fumarate hydratase, class II); OLR20957.1 (L-lactate dehydrogenase); OLR21103.1 (2-hydroxyacid dehydrogenase); OLR21106.1 (Pyruvate:ferredoxin (flavodoxin) oxidoreductase); OLR21143.1 (enoyl-CoA hydratase); OLR21182.1 (Bifunctional acetaldehyde-CoA/alcohol dehydrogenase); prs (Ribose-phosphate pyrophosphokinase); OLR21218.1 (Phosphoketolase); OLR21226.1 (Aldehyde dehydrogenase); pyk (Pyruvate kinase); dld (D-lactate dehydrogenase); ackA (Acetate kinase); OLR17791.1 (Phosphate acetyltransferase); OLR17861.1 (NADP-dependent malic enzyme); OLR17976.1 (Protein acetyltransferase); OLR18193.1 (acetyl-CoA acetyltransferase); gcvP (Glycine dehydrogenase (aminomethyl-transferring)); mdh (Malate dehydrogenase); OLR18712.1 (Carboxyvinyl-carboxyphosphonate phosphorylmutase); pckA (Phosphoenolpyruvate carboxykinase (ATP)) -> Mixed, incl. Citrate cycle (TCA cycle), and Fatty acid degradation
ppc (Phosphoenolpyruvate carboxylase); sthA (NAD(P)(+) transhydrogenase); ghrB (Bifunctional glyoxylate/hydroxypyruvate reductase B); OLR19372.1 (Malate synthase A); OLR19373.1 (Isocitrate lyase); frdD (Fumarate reductase subunit D); frdC (Fumarate reductase subunit C); OLR19477.1 (Succinate dehydrogenase/fumarate reductase iron-sulfur subunit); OLR19478.1 (Fumarate reductase (quinol) flavoprotein subunit); aceE (Pyruvate dehydrogenase (acetyl-transferring), homodimeric type); aceF (Pyruvate dehydrogenase complex dihydrolipoyllysine-residue acetyltrans); OLR21665.1 (Dihydrolipoyl dehydrogenase); OLR19796.1 (Bifunctional aconitate hydratase 2/2-methylisocitrate dehydratase); gltA (Citrate (Si)-synthase); sdhC (Succinate dehydrogenase cytochrome b556 large subunit); sdhD (Succinate dehydrogenase, hydrophobic membrane anchor protein); OLR20319.1 (Succinate dehydrogenase flavoprotein subunit); sdhB (Succinate dehydrogenase iron-sulfur subunit); OLR20321.1 (2-oxoglutarate dehydrogenase E1 component); OLR20322.1 (Dihydrolipoamide succinyltransferase); sucC (succinate--CoA ligase subunit beta); sucD (succinate--CoA ligase subunit alpha); OLR20677.1 (NADP-dependent isocitrate dehydrogenase); OLR20878.1 (Fumarate hydratase); fumC (Fumarate hydratase, class II); OLR20957.1 (L-lactate dehydrogenase); OLR21103.1 (2-hydroxyacid dehydrogenase); OLR21182.1 (Bifunctional acetaldehyde-CoA/alcohol dehydrogenase); prs (Ribose-phosphate pyrophosphokinase); OLR21218.1 (Phosphoketolase); OLR21226.1 (Aldehyde dehydrogenase); pyk (Pyruvate kinase); dld (D-lactate dehydrogenase); ackA (Acetate kinase); OLR17791.1 (Phosphate acetyltransferase); OLR17861.1 (NADP-dependent malic enzyme); gcvP (Glycine dehydrogenase (aminomethyl-transferring)); mdh (Malate dehydrogenase); pckA (Phosphoenolpyruvate carboxykinase (ATP)) -> Citrate cycle (TCA cycle), and Pyruvate metabolism
sthA (NAD(P)(+) transhydrogenase); frdD (Fumarate reductase subunit D); frdC (Fumarate reductase subunit C); OLR19477.1 (Succinate dehydrogenase/fumarate reductase iron-sulfur subunit); OLR19478.1 (Fumarate reductase (quinol) flavoprotein subunit); aceE (Pyruvate dehydrogenase (acetyl-transferring), homodimeric type); aceF (Pyruvate dehydrogenase complex dihydrolipoyllysine-residue acetyltrans); OLR21665.1 (Dihydrolipoyl dehydrogenase); OLR19796.1 (Bifunctional aconitate hydratase 2/2-methylisocitrate dehydratase); gltA (Citrate (Si)-synthase); sdhC (Succinate dehydrogenase cytochrome b556 large subunit); sdhD (Succinate dehydrogenase, hydrophobic membrane anchor protein); OLR20319.1 (Succinate dehydrogenase flavoprotein subunit); sdhB (Succinate dehydrogenase iron-sulfur subunit); OLR20321.1 (2-oxoglutarate dehydrogenase E1 component); OLR20322.1 (Dihydrolipoamide succinyltransferase); sucC (succinate--CoA ligase subunit beta); sucD (succinate--CoA ligase subunit alpha); OLR20677.1 (NADP-dependent isocitrate dehydrogenase); OLR20878.1 (Fumarate hydratase); fumC (Fumarate hydratase, class II); prs (Ribose-phosphate pyrophosphokinase); gcvP (Glycine dehydrogenase (aminomethyl-transferring)); mdh (Malate dehydrogenase) -> Citrate cycle (TCA cycle)
frdD (Fumarate reductase subunit D); frdC (Fumarate reductase subunit C); OLR19477.1 (Succinate dehydrogenase/fumarate reductase iron-sulfur subunit); OLR19478.1 (Fumarate reductase (quinol) flavoprotein subunit); OLR19796.1 (Bifunctional aconitate hydratase 2/2-methylisocitrate dehydratase); gltA (Citrate (Si)-synthase); sdhC (Succinate dehydrogenase cytochrome b556 large subunit); sdhD (Succinate dehydrogenase, hydrophobic membrane anchor protein); OLR20319.1 (Succinate dehydrogenase flavoprotein subunit); sdhB (Succinate dehydrogenase iron-sulfur subunit); sucC (succinate--CoA ligase subunit beta); sucD (succinate--CoA ligase subunit alpha); OLR20677.1 (NADP-dependent isocitrate dehydrogenase); OLR20878.1 (Fumarate hydratase); fumC (Fumarate hydratase, class II); gcvP (Glycine dehydrogenase (aminomethyl-transferring)); mdh (Malate dehydrogenase) -> Citrate cycle (TCA cycle)
frdD (Fumarate reductase subunit D); frdC (Fumarate reductase subunit C); OLR19477.1 (Succinate dehydrogenase/fumarate reductase iron-sulfur subunit); OLR19478.1 (Fumarate reductase (quinol) flavoprotein subunit); sdhC (Succinate dehydrogenase cytochrome b556 large subunit); sdhD (Succinate dehydrogenase, hydrophobic membrane anchor protein); OLR20319.1 (Succinate dehydrogenase flavoprotein subunit); sdhB (Succinate dehydrogenase iron-sulfur subunit); sucC (succinate--CoA ligase subunit beta); sucD (succinate--CoA ligase subunit alpha); fumC (Fumarate hydratase, class II) -> Succinate dehydrogenase activity, and CoA-ligase
sdhC (Succinate dehydrogenase cytochrome b556 large subunit); sdhD (Succinate dehydrogenase, hydrophobic membrane anchor protein); OLR20319.1 (Succinate dehydrogenase flavoprotein subunit); sdhB (Succinate dehydrogenase iron-sulfur subunit); sucC (succinate--CoA ligase subunit beta); sucD (succinate--CoA ligase subunit alpha) -> Succinate dehydrogenase activity, and CoA-ligase
frdD (Fumarate reductase subunit D); frdC (Fumarate reductase subunit C); OLR19477.1 (Succinate dehydrogenase/fumarate reductase iron-sulfur subunit); OLR19478.1 (Fumarate reductase (quinol) flavoprotein subunit); fumC (Fumarate hydratase, class II) -> Fumarate reductase complex, and Fumarate reductase (menaquinone)
OLR19796.1 (Bifunctional aconitate hydratase 2/2-methylisocitrate dehydratase); gltA (Citrate (Si)-synthase); OLR20677.1 (NADP-dependent isocitrate dehydrogenase); OLR20878.1 (Fumarate hydratase); gcvP (Glycine dehydrogenase (aminomethyl-transferring)); mdh (Malate dehydrogenase) -> Tricarboxylic acid cycle, and Beta-eliminating lyase
sthA (NAD(P)(+) transhydrogenase); aceE (Pyruvate dehydrogenase (acetyl-transferring), homodimeric type); aceF (Pyruvate dehydrogenase complex dihydrolipoyllysine-residue acetyltrans); OLR21665.1 (Dihydrolipoyl dehydrogenase); OLR20321.1 (2-oxoglutarate dehydrogenase E1 component); OLR20322.1 (Dihydrolipoamide succinyltransferase); prs (Ribose-phosphate pyrophosphokinase) -> Mixed, incl. e3 binding domain, and Oxidoreductase activity, acting on the aldehyde or oxo group of donors, disulfide as acceptor
ppc (Phosphoenolpyruvate carboxylase); ghrB (Bifunctional glyoxylate/hydroxypyruvate reductase B); OLR19372.1 (Malate synthase A); OLR19373.1 (Isocitrate lyase); OLR20957.1 (L-lactate dehydrogenase); OLR21103.1 (2-hydroxyacid dehydrogenase); OLR21182.1 (Bifunctional acetaldehyde-CoA/alcohol dehydrogenase); pyk (Pyruvate kinase); dld (D-lactate dehydrogenase); OLR17861.1 (NADP-dependent malic enzyme); pckA (Phosphoenolpyruvate carboxykinase (ATP)) -> Mixed, incl. Phosphoenolpyruvate carboxykinase activity, and Malate metabolic process
ghrB (Bifunctional glyoxylate/hydroxypyruvate reductase B); OLR19372.1 (Malate synthase A); OLR19373.1 (Isocitrate lyase); OLR21182.1 (Bifunctional acetaldehyde-CoA/alcohol dehydrogenase); OLR17861.1 (NADP-dependent malic enzyme); pckA (Phosphoenolpyruvate carboxykinase (ATP)) -> Mixed, incl. Malic enzyme activity, and Glyoxylate reductase activity
fadA (3-ketoacyl-CoA thiolase); fadB (Multifunctional fatty acid oxidation complex subunit alpha); OLR19512.1 (isovaleryl-CoA dehydrogenase); fadE (acyl-CoA dehydrogenase); fadI (3-ketoacyl-CoA thiolase); fadJ (Multifunctional fatty acid oxidation complex subunit alpha); OLR20847.1 (DUF1289 domain-containing protein); OLR21143.1 (enoyl-CoA hydratase); OLR18193.1 (acetyl-CoA acetyltransferase); OLR18712.1 (Carboxyvinyl-carboxyphosphonate phosphorylmutase) -> Geraniol degradation, and acyl-CoA dehydrogenase activity
fadA (3-ketoacyl-CoA thiolase); fadE (acyl-CoA dehydrogenase); fadI (3-ketoacyl-CoA thiolase); fadJ (Multifunctional fatty acid oxidation complex subunit alpha); OLR21143.1 (enoyl-CoA hydratase) -> Geraniol degradation, and acyl-CoA dehydrogenase activity
glnA (Type I glutamate--ammonia ligase); OLR19380.1 (Lysine-sensitive aspartokinase 3); aspA (C4-dicarboxylate ABC transporter); OLR19623.1 (Succinate-semialdehyde dehydrogenase); OLR19888.1 (Amidohydrolase); proB (Glutamate 5-kinase); proA (Glutamate-5-semialdehyde dehydrogenase); proC (Pyrroline-5-carboxylate reductase); OLR20200.1 (Methionine aminotransferase); BH713_05955 (Fluoride ion transporter CrcB); asnB (Functions in asparagine biosynthesis); putA (Delta-1-pyrroline-5-carboxylate dehydrogenase); OLR20576.1 (Sodium/proline symporter); OLR21716.1 (L-asparaginase 1); OLR20772.1 (Glutamate dehydrogenase); OLR21725.1 (Succinate-semialdehyde dehydrogenase); glsA (Glutaminase); OLR21093.1 (Aldehyde dehydrogenase); lysA (Diaminopimelate decarboxylase); BH713_18960 (Hypothetical protein); OLR18553.1 (Glutamate synthase); gabD (Succinate-semialdehyde dehydrogenase (NADP(+))); asnA (Aspartate--ammonia ligase); OLR18896.1 (4-aminobutyrate--2-oxoglutarate transaminase) -> Alanine, aspartate and glutamate metabolism, and Proline biosynthesis
glnA (Type I glutamate--ammonia ligase); OLR19623.1 (Succinate-semialdehyde dehydrogenase); OLR19888.1 (Amidohydrolase); OLR20200.1 (Methionine aminotransferase); BH713_05955 (Fluoride ion transporter CrcB); putA (Delta-1-pyrroline-5-carboxylate dehydrogenase); OLR20576.1 (Sodium/proline symporter); OLR20772.1 (Glutamate dehydrogenase); OLR21725.1 (Succinate-semialdehyde dehydrogenase); glsA (Glutaminase); OLR21093.1 (Aldehyde dehydrogenase); BH713_18960 (Hypothetical protein); OLR18553.1 (Glutamate synthase); gabD (Succinate-semialdehyde dehydrogenase (NADP(+))); OLR18896.1 (4-aminobutyrate--2-oxoglutarate transaminase) -> Alanine, aspartate and glutamate metabolism
glnA (Type I glutamate--ammonia ligase); OLR20772.1 (Glutamate dehydrogenase); glsA (Glutaminase); BH713_18960 (Hypothetical protein); OLR18553.1 (Glutamate synthase) -> Glutamate biosynthetic process, and Acetylation
OLR19623.1 (Succinate-semialdehyde dehydrogenase); putA (Delta-1-pyrroline-5-carboxylate dehydrogenase); OLR20576.1 (Sodium/proline symporter); OLR21725.1 (Succinate-semialdehyde dehydrogenase); OLR21093.1 (Aldehyde dehydrogenase) -> Aldehyde dehydrogenase, cysteine active site, and Amino acid:sodium symporter activity
OLR19380.1 (Lysine-sensitive aspartokinase 3); aspA (C4-dicarboxylate ABC transporter); asnB (Functions in asparagine biosynthesis); OLR21716.1 (L-asparaginase 1); lysA (Diaminopimelate decarboxylase); asnA (Aspartate--ammonia ligase) -> Mixed, incl. Asparagine biosynthesis, and Aspartate kinase
pfkA (6-phosphofructokinase); tpiA (Triose-phosphate isomerase); OLR19225.1 (Fructose-bisphosphatase, class II); pgi (Glucose-6-phosphate isomerase); fbp (Fructose-bisphosphatase); tal (Transaldolase); OLR19736.1 (Transketolase); glk (Glucokinase); gpmA (Phosphoglyceromutase); pgl (6-phosphogluconolactonase); fsa-2 (Fructose-6-phosphate aldolase); OLR20765.1 (Type I glyceraldehyde-3-phosphate dehydrogenase); OLR20830.1 (Pyruvate kinase); OLR21225.1 (Type I glyceraldehyde-3-phosphate dehydrogenase); OLR21310.1 (Keto-deoxy-phosphogluconate aldolase); edd (Phosphogluconate dehydratase); zwf (Glucose-6-phosphate dehydrogenase); OLR21313.1 (Transcriptional regulator HexR); OLR21416.1 (Hypothetical protein); OLR21635.1 (Phosphogluconate dehydrogenase (NADP(+)-dependent, decarboxylating)); OLR17653.1 (Fructose-bisphosphate aldolase); OLR17792.1 (Transketolase); pdxB (4-phosphoerythronate dehydrogenase PdxB); tal-2 (Transaldolase); OLR17863.1 (Transketolase); eno (Phosphopyruvate hydratase); rpiA (Ribose 5-phosphate isomerase A); OLR18252.1 (Class II fructose-bisphosphate aldolase); pgk (Phosphoglycerate kinase); epd (Erythrose-4-phosphate dehydrogenase); gpmI (Phosphoglycerate mutase (2,3-diphosphoglycerate-independent)) -> Glycolytic process, and Pentose-phosphate shunt
pfkA (6-phosphofructokinase); tpiA (Triose-phosphate isomerase); OLR19225.1 (Fructose-bisphosphatase, class II); pgi (Glucose-6-phosphate isomerase); fbp (Fructose-bisphosphatase); tal (Transaldolase); OLR19736.1 (Transketolase); gpmA (Phosphoglyceromutase); fsa-2 (Fructose-6-phosphate aldolase); OLR20765.1 (Type I glyceraldehyde-3-phosphate dehydrogenase); OLR20830.1 (Pyruvate kinase); OLR21225.1 (Type I glyceraldehyde-3-phosphate dehydrogenase); OLR21416.1 (Hypothetical protein); OLR17653.1 (Fructose-bisphosphate aldolase); OLR17792.1 (Transketolase); pdxB (4-phosphoerythronate dehydrogenase PdxB); tal-2 (Transaldolase); OLR17863.1 (Transketolase); eno (Phosphopyruvate hydratase); rpiA (Ribose 5-phosphate isomerase A); OLR18252.1 (Class II fructose-bisphosphate aldolase); pgk (Phosphoglycerate kinase); epd (Erythrose-4-phosphate dehydrogenase); gpmI (Phosphoglycerate mutase (2,3-diphosphoglycerate-independent)) -> Glycolytic process, and Pentose-phosphate shunt
pfkA (6-phosphofructokinase); tpiA (Triose-phosphate isomerase); OLR19225.1 (Fructose-bisphosphatase, class II); pgi (Glucose-6-phosphate isomerase); fbp (Fructose-bisphosphatase); tal (Transaldolase); OLR19736.1 (Transketolase); gpmA (Phosphoglyceromutase); OLR20765.1 (Type I glyceraldehyde-3-phosphate dehydrogenase); OLR20830.1 (Pyruvate kinase); OLR21225.1 (Type I glyceraldehyde-3-phosphate dehydrogenase); OLR17653.1 (Fructose-bisphosphate aldolase); tal-2 (Transaldolase); OLR17863.1 (Transketolase); eno (Phosphopyruvate hydratase); OLR18252.1 (Class II fructose-bisphosphate aldolase); pgk (Phosphoglycerate kinase); gpmI (Phosphoglycerate mutase (2,3-diphosphoglycerate-independent)) -> Glycolytic process, and Pentose-phosphate shunt
pfkA (6-phosphofructokinase); tpiA (Triose-phosphate isomerase); pgi (Glucose-6-phosphate isomerase); OLR20765.1 (Type I glyceraldehyde-3-phosphate dehydrogenase); OLR20830.1 (Pyruvate kinase); OLR18252.1 (Class II fructose-bisphosphate aldolase); pgk (Phosphoglycerate kinase) -> Glycolysis
fbp (Fructose-bisphosphatase); tal (Transaldolase); OLR19736.1 (Transketolase); OLR17653.1 (Fructose-bisphosphate aldolase); tal-2 (Transaldolase); OLR17863.1 (Transketolase) -> Pentose-phosphate shunt, and Aldolase FbaB-like, archaeal-type
glk (Glucokinase); pgl (6-phosphogluconolactonase); OLR21310.1 (Keto-deoxy-phosphogluconate aldolase); edd (Phosphogluconate dehydratase); zwf (Glucose-6-phosphate dehydrogenase); OLR21313.1 (Transcriptional regulator HexR); OLR21635.1 (Phosphogluconate dehydrogenase (NADP(+)-dependent, decarboxylating)) -> Glucose 6-phosphate metabolic process, and SIS domain
OLR19425.1 (Dehydrogenase); actP (Cation/acetate symporter ActP); OLR19427.1 (Hypothetical protein); acs (acetate--CoA ligase); cspD (Cold shock domain protein CspD); alr (Alanine racemase); dadA (D-amino acid dehydrogenase small subunit); OLR21262.1 (long-chain-fatty-acid--CoA ligase) -> Mixed, incl. CoA-ligase activity, and Alanine metabolic process
OLR20819.1 (Hypothetical protein); trmL (tRNA (uridine(34)/cytosine(34)/5- carboxymethylaminomethyluridine(34)-); lldD (Alpha-hydroxy-acid oxidizing enzyme); OLR18748.1 (Transcriptional regulator LldR); OLR18749.1 (L-lactate permease) -> Lactate metabolic process, and GntR, C-terminal
OLR21639.1 (Dihydroxy-acid dehydratase); OLR19258.1 (Acetolactate synthase 2 catalytic subunit); ilvM (Acetolactate synthase 2 small subunit); ilvE (Branched chain amino acid aminotransferase); ilvD (Dihydroxy-acid dehydratase); ilvA (PLP-dependent threonine dehydratase); ilvC (Ketol-acid reductoisomerase); OLR19665.1 (Acetoin reductase); OLR19666.1 (Acetolactate synthase large subunit); OLR19667.1 (Alpha-acetolactate decarboxylase); serB (Phosphoserine phosphatase SerB); leuD (3-isopropylmalate dehydratase small subunit); leuC (3-isopropylmalate dehydratase large subunit); leuB (3-isopropylmalate dehydrogenase); leuA (2-isopropylmalate synthase); OLR19756.1 (Acetolactate synthase 3 large subunit); OLR19757.1 (Acetolactate synthase small subunit); OLR19972.1 (Shikimate kinase II); aroC (Chorismate synthase); OLR20229.1 (Threonine-phosphate decarboxylase); OLR20343.1 (3-deoxy-7-phosphoheptulonate synthase); OLR20388.1 (DNA-binding protein YbiB); OLR20477.1 (Pyruvate oxidase); aroA (3-phosphoshikimate 1-carboxyvinyltransferase); OLR20640.1 (Aminodeoxychorismate lyase); mltG (Cell division protein YceG); OLR20644.1 (Metal-dependent hydrolase); OLR20815.1 (3-deoxy-7-phosphoheptulonate synthase); OLR21152.1 (Aconitate hydratase 1); OLR21165.1 (Anthranilate synthase component I); trpD (Bifunctional glutamine amidotransferase/anthranilate phosphoribosyltra); trpC (Bifunctional indole-3-glycerol phosphate synthase/phosphoribosylanthra); trpB (Tryptophan synthase subunit beta); trpA (Tryptophan synthase subunit alpha); pabB (Para-aminobenzoate synthase component 1); hisG (ATP phosphoribosyltransferase); hisD (Histidinol dehydrogenase); hisC (Histidinol-phosphate transaminase); hisB (Bifunctional imidazole glycerol-phosphate dehydratase/histidinol phosp); hisH (Imidazole glycerol phosphate synthase, glutamine amidotransferase subu); hisA (1-(5-phosphoribosyl)-5-[(5- phosphoribosylamino)methylideneamino]imida); hisF (Imidazole glycerol phosphate synthase subunit HisF); hisI (Bifunctional phosphoribosyl-AMP cyclohydrolase/phosphoribosyl-ATP diph); OLR17841.1 (Isochorismate synthase EntC); OLR17983.1 (Chorismate mutase); tyrA (Bifunctional chorismate mutase/prephenate dehydrogenase); aroF (3-deoxy-7-phosphoheptulonate synthase); OLR18251.1 (Threonine ammonia-lyase); aroQ (Type II 3-dehydroquinate dehydratase); OLR18671.1 (Acetolactate synthase, large subunit, biosynthetic type); OLR18672.1 (With IlvB catalyzes the formation of 2-acetolactate from pyruvate, the); aroK (Shikimate kinase I); aroB (3-dehydroquinate synthase); OLR18980.1 (Aminodeoxychorismate synthase component II); aroE (Shikimate dehydrogenase) -> Amino-acid biosynthesis, and Acetolactate synthase activity
